Organism: Pseudoalteromonas arctica. Proteins placed by automatic annotation (unreviewed entries).

Member: pyruvate, water dikinase (EC 2.7.9.2). Genes: ppsA (HHO47_02105, A0A7Y0DQC1)
  pyruvate + ATP + H2O = phosphoenolpyruvate + AMP + phosphate + 2 H(+) [RHEA:11364]
Member: glucose-6-phosphate isomerase (EC 5.3.1.9). Genes: pgi (HHO47_05355, A0A7Y0DRM5)
  alpha-D-glucose 6-phosphate = beta-D-fructose 6-phosphate [RHEA:11816]
Member: triose-phosphate isomerase (EC 5.3.1.1). Genes: tpiA (HHO47_08185, A0A7Y0DSS8)
  D-glyceraldehyde 3-phosphate = dihydroxyacetone phosphate [RHEA:18585]
Member: phosphoenolpyruvate carboxykinase (ATP) (EC 4.1.1.49). Genes: pckA (HHO47_17680, A0A7Y0DW34)
  oxaloacetate + ATP = phosphoenolpyruvate + ADP + CO2 [RHEA:18617]

Pathway: gluconeogenesis (carbohydrate biosynthesis) in Pseudoalteromonas arctica.
